AGORA2 Ruminococcus bicirculans 80 3: Pentose phosphate pathway
Organism: Ruminococcus bicirculans 80 3
12 reactions and 13 genes.

- ATP + 2-deoxy-D-ribose -> 2-deoxy-D-ribose 5-phosphate(2-) + ADP + proton in the cytosol. Deoxyribokinase (EC 2.7.1.15), encoded by 1160721.6.peg.2556.
- ATP + D-ribose -> ADP + proton + alpha-D-Ribose 5-phosphate in the cytosol. Ribokinase (EC 2.7.1.15), encoded by 1160721.6.peg.2556.
- ATP + alpha-D-Ribose 5-phosphate <-> AMP + proton + 5-Phospho-alpha-D-ribose 1-diphosphate in the cytosol. Phosphoribosylpyrophosphate Synthetase (EC 2.7.6.1), encoded by 1160721.6.peg.1057.
- alpha-D-Ribose 5-phosphate <-> D-ribulose 5-phosphate(2-) in the cytosol. Ribose-5-Phosphate Isomerase (EC 5.3.1.6), encoded by 1160721.6.peg.421.
- D-ribulose 5-phosphate(2-) <-> D-xylulose 5-phosphate(2-) in the cytosol. Ribulose 5-Phosphate 3-Epimerase (EC 5.1.3.1), encoded by 1160721.6.peg.1888 or 1160721.6.peg.1087.
- alpha-D-Ribose 5-phosphate + D-xylulose 5-phosphate(2-) <-> Glyceraldehyde 3-phosphate + Sedoheptulose 7-phosphate in the cytosol. Transketolase (EC 2.2.1.1), encoded by 1160721.6.peg.2029 or 1160721.6.peg.2028.
- D-Erythrose 4-phosphate + D-xylulose 5-phosphate(2-) <-> D-Fructose 6-phosphate + Glyceraldehyde 3-phosphate in the cytosol. Transketolase (EC 2.2.1.1), encoded by 1160721.6.peg.2029 or 1160721.6.peg.2028.
- ATP + Sedoheptulose 7-phosphate -> ADP + proton + Sedoheptulose 1,7-bisphosphate in the cytosol. ATPSedoheptulose 7-phosphate 1-phosphotransferase (EC 2.7.1.11), encoded by 1160721.6.peg.667 or 1160721.6.peg.2229 or 1160721.6.peg.393.
- Sedoheptulose 1,7-bisphosphate <-> Dihydroxyacetone phosphate + D-Erythrose 4-phosphate in the cytosol. Sedoheptulose 1,7-bisphosphate D-glyceraldehyde-3-phosphate-lyase (EC 4.1.2.13), encoded by 1160721.6.peg.823.
- ATP + D-ribulose -> ADP + proton + D-ribulose 5-phosphate(2-) in the cytosol. D-Ribulokinase (EC 2.7.1.47), encoded by 1160721.6.peg.1924.
- ATP + L-Ribulose -> ADP + proton + L-Ribulose 5-phosphate in the cytosol. L-ribulokinase (L-ribulose) (EC 2.7.1.16), encoded by 1160721.6.peg.1924.
- ATP + D-xylulose -> ADP + proton + D-xylulose 5-phosphate(2-) in the cytosol. Xylulokinase (EC 2.7.1.17), encoded by 1160721.6.peg.1634.

Genes: 1160721.6.peg.2556, 1160721.6.peg.823, 1160721.6.peg.667, 1160721.6.peg.2229, 1160721.6.peg.393, 1160721.6.peg.1057, 1160721.6.peg.1924, 1160721.6.peg.1888, 1160721.6.peg.1087, 1160721.6.peg.421, 1160721.6.peg.2029, 1160721.6.peg.2028, 1160721.6.peg.1634